Organism: Eoetvoesiella caeni. Proteins placed by automatic annotation (unreviewed entries).

Sub-pathway: (S)-allantoin from urate
Step 3 of 3: 2-oxo-4-hydroxy-4-carboxy-5-ureidoimidazoline decarboxylase (EC 4.1.1.97). Genes: DFR37_103431 (A0A366HEZ6)
  5-hydroxy-2-oxo-4-ureido-2,5-dihydro-1H-imidazole-5-carboxylate + H(+) = (S)-allantoin + CO2 [RHEA:26301]

Pathway: urate degradation (purine metabolism) in Eoetvoesiella caeni.
